Organism: Nocardia gamkensis. Proteins placed by automatic annotation (unreviewed entries).

Sub-pathway: CDP-diacylglycerol from sn-glycerol 3-phosphate
Step 3 of 3: phosphatidate cytidylyltransferase (EC 2.7.7.41). Genes: HGB38_09490 (A0A7X6L293)
  a 1,2-diacyl-sn-glycero-3-phosphate + CTP + H(+) = a CDP-1,2-diacyl-sn-glycerol + diphosphate [RHEA:16229]

Pathway: CDP-diacylglycerol biosynthesis (phospholipid metabolism) in Nocardia gamkensis.
